Phosphatidylinositol phosphate biosynthesis in Rissa tridactyla

Class: Phospholipid metabolism. Proteins placed by automatic annotation (unreviewed entries).

Member: phosphatidylinositol-4,5-bisphosphate 3-kinase (EC 2.7.1.153); phosphatidylinositol 3-kinase (EC 2.7.1.137). Genes: Pik3cd (RISTRI_R08046, A0A7L3T8K8)
  a 1,2-diacyl-sn-glycero-3-phospho-(1D-myo-inositol-4,5-bisphosphate) + ATP = a 1,2-diacyl-sn-glycero-3-phospho-(1D-myo-inositol-3,4,5-trisphosphate) + ADP + H(+) [RHEA:21292]
  a 1,2-diacyl-sn-glycero-3-phospho-(1D-myo-inositol) + ATP = a 1,2-diacyl-sn-glycero-3-phospho-(1D-myo-inositol-3-phosphate) + ADP + H(+) [RHEA:12709]
  1-octadecanoyl-2-(5Z,8Z,11Z,14Z)-eicosatetraenoyl-sn-glycero-3-phospho-1D-myo-inositol 4,5-bisphosphate + ATP = 1-octadecanoyl-2-(5Z,8Z,11Z,14Z-eicosatetraenoyl)-sn-glycero-3-phospho-(1D-myo-inositol 3,4,5-triphosphate) + ADP + H(+) [RHEA:43396]
Member: phosphatidylinositol-4,5-bisphosphate 3-kinase (EC 2.7.1.153); non-specific serine/threonine protein kinase (EC 2.7.11.1); phosphatidylinositol 3-kinase (EC 2.7.1.137); phosphatidylinositol-4-phosphate 3-kinase (EC 2.7.1.154). Genes: Pik3cg (RISTRI_R05169, A0A7L3SSA5)
  a 1,2-diacyl-sn-glycero-3-phospho-(1D-myo-inositol-4,5-bisphosphate) + ATP = a 1,2-diacyl-sn-glycero-3-phospho-(1D-myo-inositol-3,4,5-trisphosphate) + ADP + H(+) [RHEA:21292]
  L-seryl-[protein] + ATP = O-phospho-L-seryl-[protein] + ADP + H(+) [RHEA:17989]
  a 1,2-diacyl-sn-glycero-3-phospho-(1D-myo-inositol) + ATP = a 1,2-diacyl-sn-glycero-3-phospho-(1D-myo-inositol-3-phosphate) + ADP + H(+) [RHEA:12709]
  a 1,2-diacyl-sn-glycero-3-phospho-(1D-myo-inositol 4-phosphate) + ATP = a 1,2-diacyl-sn-glycero-3-phospho-(1D-myo-inositol-3,4-bisphosphate) + ADP + H(+) [RHEA:18373]
